# Phytohormone action > karrikins > perception and signalling

Organism: Solanum tuberosum
Source: MapMan bin assignment (Mercator4 v7, UniTato)

Phytohormone action > karrikins > perception and signalling > regulatory protein *(SMAX1) (2):
- Soltu.DM.06G009480
- Soltu.DM.07G001770

Phytohormone action > karrikins > perception and signalling > karrikin receptor protein *(KAI2) (4):
- Soltu.DM.02G007700
- Soltu.DM.02G007690
- Soltu.DM.02G028000
- Soltu.DM.02G028010

Phytohormone action > karrikins > perception and signalling > substrate adaptor *(KUF1) of SCF E3 ubiquitin ligase activity (3):
Soltu.DM.01G029130 Soltu.DM.08G002900 Soltu.DM.08G019280

Phytohormone action > karrikins > perception and signalling > regulatory protein *(DLK2) (1):
- Soltu.DM.05G013350

Identifier: 10.10.1
Parent bin: Phytohormone action > karrikins
Child terms with annotated genes: Phytohormone action > karrikins > perception and signalling > regulatory protein *(SMAX1) (2); Phytohormone action > karrikins > perception and signalling > karrikin receptor protein *(KAI2) (4); Phytohormone action > karrikins > perception and signalling > substrate adaptor *(KUF1) of SCF E3 ubiquitin ligase activity (3); Phytohormone action > karrikins > perception and signalling > regulatory protein *(DLK2) (1)
